# Protein biosynthesis > ribosome biogenesis > rRNA biosynthesis > post-transcriptional rRNA modification > methylation > C/D small nucleolar ribonucleoprotein (snoRNP) rRNA methylation complex > component Snu13

Organism: Gossypium hirsutum
Source: MapMan bin assignment (PLAZA 5.0)

Genes assigned to this bin (4):
- Gohir.A06G056600
- Gohir.A08G238900
- Gohir.D06G055000
- Gohir.D08G259600

Identifier: 17.1.1.2.1.5.4
Parent bin: Protein biosynthesis > ribosome biogenesis > rRNA biosynthesis > post-transcriptional rRNA modification > methylation > C/D small nucleolar ribonucleoprotein (snoRNP) rRNA methylation complex
